XMP biosynthesis via de novo pathway in Conservatibacter flavescens

Class: Purine metabolism. Proteins placed by automatic annotation (unreviewed entries).

Sub-pathway: XMP from IMP
Step 1 of 1: IMP dehydrogenase (EC 1.1.1.205). Genes: guaB (CVP05_04485, A0A2M8S3W4)
  IMP + NAD(+) + H2O = XMP + NADH + H(+) [RHEA:11708]
